EMBL GEMs Halomonas taeanensis BH539: TCA cycle
Organism: Halomonas taeanensis BH539
4 reactions and 5 genes.
The model file names no subsystems; reactions are grouped by the subsystem or pathway that their identifiers have in BiGG, VMH, KEGG or MetaCyc, so a group may be only a fragment of its pathway.

reaction | equation | compartment | EC | gene rule | PMID
MDH4 | L-Malate + Menaquinone 6 -> Oxaloacetate + Menaquinol 6 | cytosol | 1.1.99.16 | WP_092522161.1 | -
PC: Pyruvate carboxylase | ATP + Bicarbonate + Pyruvate -> ADP + H+ + Oxaloacetate + Phosphate | cytosol | 6.4.1.1 | WP_092524261.1 | -
PDHcr: Pyruvate dehydrogenase (dihydrolipoamide dehydrogenase) reversible | NAD+ + Dihydrolipoamide -> H+ + NADH + Lipoamide | cytosol | 1.8.1.4 | WP_092526178.1 or WP_092526251.1 | -
AKGDa: Oxoglutarate dehydrogenase (lipoamide) | 2-Oxoglutarate + H+ + Lipoamide <-> CO2 + S Succinyldihydrolipoamide | cytosol | 1.2.4.2 | WP_092526257.1 | -

Genes: WP_092526257.1, WP_092522161.1, WP_092524261.1, WP_092526178.1, WP_092526251.1